A KEGG organism pathway
Organism: Gekko japonicus (Schlegel's Japanese gecko) (Eukaryotes > Animals > Reptiles > Squamata)
Derived from the reference map by orthology, which does not show that the pathway is active here.

Reaction sequence 1
1. L-Ornithine <=> L-Glutamate 5-semialdehyde. L-Ornithine + 2-Oxoglutarate <=> L-Glutamate 5-semialdehyde + L-Glutamate (R00667, EC 2.6.1.13). Catalysed by ornithine--oxo-acid transaminase: OAT (107119651).
2. L-Glutamate 5-semialdehyde <=> (S)-1-Pyrroline-5-carboxylate. L-Glutamate 5-semialdehyde <=> (S)-1-Pyrroline-5-carboxylate + H2O (R03314). Non-enzymatic.
3. (S)-1-Pyrroline-5-carboxylate <=> L-Proline. L-Proline + NAD+ <=> (S)-1-Pyrroline-5-carboxylate + NADH + H+ (R01248, EC 1.5.1.2). Catalysed by pyrroline-5-carboxylate reductase: PYCR3 (107120106), PYCR1 (107118113). Alternatively: L-Proline + NADP+ <=> (S)-1-Pyrroline-5-carboxylate + NADPH + H+ (R01251, EC 1.5.1.2). Catalysed by pyrroline-5-carboxylate reductase: PYCR3, PYCR1.
4. L-Proline => (S)-1-Pyrroline-5-carboxylate. L-Proline + Quinone <=> (S)-1-Pyrroline-5-carboxylate + Hydroquinone (R01253, EC 1.5.5.2). Catalysed by proline dehydrogenase: 107126091.

Reaction sequence 2
1. L-Arginine <=> Guanidinoacetate. L-Arginine + Glycine <=> L-Ornithine + Guanidinoacetate (R00565, EC 2.1.4.1). Catalysed by glycine amidinotransferase: GATM (107123452).
2. Guanidinoacetate => Creatine. S-Adenosyl-L-methionine + Guanidinoacetate <=> S-Adenosyl-L-homocysteine + Creatine (R01883, EC 2.1.1.2). Catalysed by guanidinoacetate N-methyltransferase: GAMT (107115757).
3. Creatine => Phosphocreatine. ATP + Creatine <=> ADP + Phosphocreatine (R01881, EC 2.7.3.2). Catalysed by creatine kinase: CKMT2 (107124622), CKB (107115981); creatine kinase M-type: CKM (107114937).
4. Phosphocreatine => Creatinine. Phosphocreatine <=> Creatinine + Orthophosphate (R07420). Non-enzymatic.

Reaction sequence 3
1. L-Glutamate => L-Glutamyl 5-phosphate. ATP + L-Glutamate <=> ADP + L-Glutamyl 5-phosphate (R00239, EC 2.7.2.11). Catalysed by delta-1-pyrroline-5-carboxylate synthetase: ALDH18A1 (107107574).
2. L-Glutamyl 5-phosphate => L-Glutamate 5-semialdehyde. L-Glutamate 5-semialdehyde + Orthophosphate + NADP+ <=> L-Glutamyl 5-phosphate + NADPH + H+ (R03313, EC 1.2.1.41). Catalysed by delta-1-pyrroline-5-carboxylate synthetase: ALDH18A1.
3. L-Glutamate 5-semialdehyde <=> (S)-1-Pyrroline-5-carboxylate. L-Glutamate 5-semialdehyde <=> (S)-1-Pyrroline-5-carboxylate + H2O (R03314). Non-enzymatic.
4. (S)-1-Pyrroline-5-carboxylate <=> L-Proline. Reaction R01251 (PYCR3, PYCR1), as in step 3 of reaction sequence 1.

Reaction sequence 4
1. L-Arginine => L-Ornithine. L-Arginine + H2O <=> L-Ornithine + Urea (R00551, EC 3.5.3.1). Catalysed by arginase: ARG2 (107112213).
2. L-Ornithine => Putrescine. L-Ornithine <=> Putrescine + CO2 (R00670, EC 4.1.1.17). Catalysed by ornithine decarboxylase: ODC1 (107122623).

Reaction sequence 5 (genes listed for only part of it)
1. Putrescine => N-Acetylputrescine. Reaction R01156. No gene is listed for this step.
2. N-Acetylputrescine => N4-Acetylaminobutanal. N-Acetylputrescine + H2O + Oxygen <=> N4-Acetylaminobutanal + Ammonia + Hydrogen peroxide (R04025, EC 1.4.3.4). Catalysed by monoamine oxidase: 107109214, 107109217.
3. N4-Acetylaminobutanal => 4-Acetamidobutanoate. N4-Acetylaminobutanal + NAD+ + H2O <=> 4-Acetamidobutanoate + NADH + H+ (R05050, EC 1.2.1.3). Catalysed by aldehyde dehydrogenase (NAD+): ALDH16A1 (107116599), ALDH2 (107112148), ALDH3A2 (107111228); aldehyde dehydrogenase family 9 member A1: 107106980, ALDH9A1 (107118664); aldehyde dehydrogenase family 7 member A1: ALDH7A1 (107112391).
4. 4-Acetamidobutanoate => 4-Aminobutanoate. Reaction R01987. No gene is listed for this step.

Reaction sequence 6 (genes listed for only part of it)
1. L-Arginine => Agmatine. L-Arginine <=> Agmatine + CO2 (R00566, EC 4.1.1.19). Catalysed by arginine decarboxylase: AZIN2 (107115955).
2. Agmatine => Putrescine. Reaction R01157. No gene is listed for this step.
3. New starting compound: S-Adenosyl-L-methionine => S-Adenosylmethioninamine. S-Adenosyl-L-methionine + H+ <=> S-Adenosylmethioninamine + CO2 (R00178, EC 4.1.1.50). Catalysed by S-adenosylmethionine decarboxylase: AMD1 (107116764).
4. S-Adenosylmethioninamine + Putrescine => Spermidine. S-Adenosylmethioninamine + Putrescine <=> 5'-Methylthioadenosine + Spermidine (R01920, EC 2.5.1.16). Catalysed by spermidine synthase: SRM (107108917).

Further reactions
L-Glutamate 5-semialdehyde => L-Glutamate. L-Glutamate 5-semialdehyde + NADP+ + H2O <=> L-Glutamate + NADPH + H+ (R13148, EC 1.2.1.88). Catalysed by 1-pyrroline-5-carboxylate dehydrogenase: ALDH4A1 (107111605).
L-Arginine => N(omega)-Hydroxyarginine. L-Arginine + Oxygen + NADPH + H+ <=> N(omega)-Hydroxyarginine + NADP+ + H2O (R00558, EC 1.14.13.39). Catalysed by nitric-oxide synthase, brain: NOS1 (107112296); nitric-oxide synthase, inducible: NOS2 (107119447); nitric-oxide synthase, endothelial: NOS3 (107118610).
N(omega)-Hydroxyarginine => Nitric oxide. NADPH + 2 N(omega)-Hydroxyarginine + 2 Oxygen + H+ <=> NADP+ + 2 Nitric oxide + 2 L-Citrulline + 2 H2O (R00111, EC 1.14.13.39). Catalysed by nitric-oxide synthase, brain: NOS1; nitric-oxide synthase, inducible: NOS2; nitric-oxide synthase, endothelial: NOS3.
4-Guanidinobutanoate <=> 4-Aminobutanoate. 4-Guanidinobutanoate + H2O <=> 4-Aminobutanoate + Urea (R01990, EC 3.5.3.7). Catalysed by taurocyamine/4-guanidinobutanoate/3-guanidinopropanoate hydrolase: AGMAT (107124455).
4-Aminobutanoate => 4-Guanidinobutanoate. L-Arginine + 4-Aminobutanoate <=> L-Ornithine + 4-Guanidinobutanoate (R01989, EC 2.1.4.1). Catalysed by glycine amidinotransferase: GATM.
4-Aminobutanoate <=> Homocarnosine. ATP + L-Histidine + 4-Aminobutanoate <=> ADP + Orthophosphate + Homocarnosine (R01991, EC 6.3.2.11). Catalysed by carnosine synthase: CARNS1 (107121294).
4-Aminobutanoate => Homocarnosine. Homocarnosine + H2O <=> 4-Aminobutanoate + L-Histidine (R01992, EC 3.4.13.18, 3.4.13.20). Catalysed by beta-Ala-His dipeptidase: CNDP1 (107115115); cytosolic nonspecific dipeptidase: CNDP2 (107115121).
Putrescine => 4-Aminobutyraldehyde. Putrescine + Oxygen + H2O <=> 4-Aminobutyraldehyde + Ammonia + Hydrogen peroxide (R01151, EC 1.4.3.22). Catalysed by diamine oxidase: AOC1 (107108215).
4-Aminobutyraldehyde => 4-Aminobutanoate. 4-Aminobutyraldehyde + NADP+ + H2O <=> 4-Aminobutanoate + NADPH + H+ (R01986, EC 1.2.1.3). Catalysed by aldehyde dehydrogenase (NAD+): ALDH16A1, ALDH2, ALDH3A2; aldehyde dehydrogenase family 9 member A1: 107106980, ALDH9A1; aldehyde dehydrogenase family 7 member A1: ALDH7A1.
4-Aminobutyraldehyde => 4-Aminobutanoate. 4-Aminobutyraldehyde + NAD+ + H2O <=> 4-Aminobutanoate + NADH + H+ (R02549, EC 1.2.1.3). Catalysed by aldehyde dehydrogenase (NAD+): ALDH16A1, ALDH2, ALDH3A2; aldehyde dehydrogenase family 9 member A1: 107106980, ALDH9A1; aldehyde dehydrogenase family 7 member A1: ALDH7A1.
Putrescine => N-Acetylputrescine. Acetyl-CoA + Putrescine <=> CoA + N-Acetylputrescine (R01154, EC 2.3.1.57). Catalysed by diamine N-acetyltransferase: SATL1 (107116039), SAT1 (107114018), 107118075, 107118095, 107118074.
S-Adenosylmethioninamine + Spermidine => Spermine. S-Adenosylmethioninamine + Spermidine <=> 5'-Methylthioadenosine + Spermine (R02869, EC 2.5.1.22). Catalysed by spermine synthase: SMS (107120288).
Spermine => Spermidine. Spermine + Oxygen + H2O <=> Spermidine + 3-Aminopropanal + Hydrogen peroxide (R09076, EC 1.5.3.16). Catalysed by spermine oxidase: SMOX (107110397).
L-Glutamate 5-semialdehyde => L-Glutamate. L-Glutamate 5-semialdehyde + NAD+ + H2O <=> L-Glutamate + NADH + H+ (R00245, EC 1.2.1.88). Catalysed by 1-pyrroline-5-carboxylate dehydrogenase: ALDH4A1.
(S)-1-Pyrroline-5-carboxylate => L-Glutamate. (S)-1-Pyrroline-5-carboxylate + NAD+ + 2 H2O <=> L-Glutamate + NADH + H+ (R00707, EC 1.2.1.88). Catalysed by 1-pyrroline-5-carboxylate dehydrogenase: ALDH4A1.
L-Proline => Hydroxyproline. L-Proline + 2-Oxoglutarate + Oxygen <=> Hydroxyproline + Succinate + CO2 (R01252, EC 1.14.11.2). Catalysed by prolyl 4-hydroxylase: P4HA2 (107108751), P4HA1 (107124648).
Hydroxyproline => L-1-Pyrroline-3-hydroxy-5-carboxylate. Hydroxyproline + Quinone <=> L-1-Pyrroline-3-hydroxy-5-carboxylate + Hydroquinone (R03295, EC 1.5.5.3). Catalysed by hydroxyproline dehydrogenase: PRODH2 (107116343).
L-1-Pyrroline-3-hydroxy-5-carboxylate => Hydroxyproline. Hydroxyproline + NAD+ <=> L-1-Pyrroline-3-hydroxy-5-carboxylate + NADH + H+ (R03291, EC 1.5.1.2). Catalysed by pyrroline-5-carboxylate reductase: PYCR3, PYCR1.
L-1-Pyrroline-3-hydroxy-5-carboxylate => Hydroxyproline. Hydroxyproline + NADP+ <=> L-1-Pyrroline-3-hydroxy-5-carboxylate + NADPH + H+ (R03293, EC 1.5.1.2). Catalysed by pyrroline-5-carboxylate reductase: PYCR3, PYCR1.
L-4-Hydroxyglutamate semialdehyde => L-erythro-4-Hydroxyglutamate. L-erythro-4-Hydroxyglutamate + NADH + H+ <=> L-4-Hydroxyglutamate semialdehyde + NAD+ + H2O (R05051, EC 1.2.1.88). Catalysed by 1-pyrroline-5-carboxylate dehydrogenase: ALDH4A1.
L-erythro-4-Hydroxyglutamate => (4R)-4-Hydroxy-2-oxoglutarate. L-erythro-4-Hydroxyglutamate + 2-Oxoglutarate <=> (4R)-4-Hydroxy-2-oxoglutarate + L-Glutamate (R05052, EC 2.6.1.1). Catalysed by aspartate aminotransferase, cytoplasmic: GOT1L1 (107108160), GOT1 (107121133); aspartate aminotransferase, mitochondrial: GOT2 (107125684).
(4R)-4-Hydroxy-2-oxoglutarate => Glyoxylate + Pyruvate. (4R)-4-Hydroxy-2-oxoglutarate <=> Pyruvate + Glyoxylate (R00471, EC 4.1.3.16). Catalysed by 4-hydroxy-2-oxoglutarate aldolase: HOGA1 (107114457).
L-1-Pyrroline-3-hydroxy-5-carboxylate => L-erythro-4-Hydroxyglutamate. L-1-Pyrroline-3-hydroxy-5-carboxylate + NAD+ + 2 H2O <=> L-erythro-4-Hydroxyglutamate + NADH + H+ (R04444, EC 1.2.1.88). Catalysed by 1-pyrroline-5-carboxylate dehydrogenase: ALDH4A1.
L-1-Pyrroline-3-hydroxy-5-carboxylate => L-erythro-4-Hydroxyglutamate. L-1-Pyrroline-3-hydroxy-5-carboxylate + NADP+ + 2 H2O <=> L-erythro-4-Hydroxyglutamate + NADPH + H+ (R04445, EC 1.2.1.88). Catalysed by 1-pyrroline-5-carboxylate dehydrogenase: ALDH4A1.
D-Proline => 1-Pyrroline-2-carboxylate. D-Proline + Oxygen <=> 1-Pyrroline-2-carboxylate + Hydrogen peroxide (R02894, EC 1.4.3.3). Catalysed by D-amino-acid oxidase: DAO (107112177).
Peptide => L-Proline. Peptide + H2O <=> L-Proline + Peptide (R00135, EC 3.4.11.5). Catalysed by cytosol aminopeptidase: LAP3 (107123095).
trans-3-Hydroxy-L-proline => 1-Pyrroline-2-carboxylate. trans-3-Hydroxy-L-proline <=> 1-Pyrroline-2-carboxylate + H2O (R04374, EC 4.2.1.77). Catalysed by trans-L-3-hydroxyproline dehydratase: L3HYPDH (107120397).

Compounds on the reference map, across all species
Peptide; S-Adenosyl-L-methionine; Pyruvate; L-Glutamate; Glyoxylate; L-Arginine; L-Ornithine; Urea; Putrescine; L-Proline; Agmatine; Sarcosine; p-Coumaroyl-CoA; Creatine; Spermidine; 4-Aminobutanoate; Feruloyl-CoA; 5-Aminopentanoate; N-Carbamoylputrescine; L-Aspartate 4-semialdehyde; Nitric oxide; 4-Aminobutyraldehyde; Guanidinoacetate; Spermine; D-Proline; Creatinine; Homocarnosine; 1,3-Diaminopropane; 4-Guanidinobutanoate; N-Carbamoylsarcosine; 5-Amino-2-oxopentanoic acid; S-Adenosylmethioninamine; Hydroxyproline; L-Glutamate 5-semialdehyde; N-Acetyl-L-glutamate 5-semialdehyde; Nopaline; Phosphocreatine; N-Methylhydantoin; 4-Guanidinobutanal; N-Acetylputrescine; 4-Acetamidobutanoate; 4-Guanidinobutanamide; Phosphoguanidinoacetate; L-Glutamyl 5-phosphate; N2-Succinyl-L-arginine; Norspermidine; N2-Succinyl-L-ornithine; 1-Pyrroline-2-carboxylate; 5-Guanidino-2-oxopentanoate; (S)-1-Pyrroline-5-carboxylate; Octopine; L-1-Pyrroline-3-hydroxy-5-carboxylate; trans-3-Hydroxy-L-proline; N-Succinyl-L-glutamate; N-Succinyl-L-glutamate 5-semialdehyde; N(omega)-Hydroxyarginine; N4-Acetylaminobutanal; L-4-Hydroxyglutamate semialdehyde; L-Arginine phosphate; (4R)-4-Hydroxy-2-oxoglutarate; L-erythro-4-Hydroxyglutamate; Feruloylputrescine; gamma-L-Glutamylputrescine; gamma-Glutamyl-gamma-aminobutyraldehyde; 4-(L-gamma-Glutamylamino)butanoate; Carboxyspermidine; Carboxynorspermidine; p-Coumaroylputrescine; cis-3-Hydroxy-L-proline

Name of this pathway: Arginine and proline metabolism - Gekko japonicus (Schlegel's Japanese gecko)
KEGG pathway gja00330
Class: Metabolism > Amino acid metabolism

Modules complete in this genome
Polyamine biosynthesis, arginine => ornithine => putrescine (M00134)
GABA biosynthesis, eukaryotes, putrescine => GABA (M00135)
Creatine pathway (M00047)
Proline biosynthesis, glutamate => proline (M00015)
Proline degradation, proline => glutamate (M00970)
Proline metabolism (M00972)

Related pathways
Citrate cycle (TCA cycle); Arginine biosynthesis; Alanine, aspartate and glutamate metabolism; Glycine, serine and threonine metabolism; Cysteine and methionine metabolism; Lysine degradation; beta-Alanine metabolism; D-Amino acid metabolism; Glutathione metabolism; Glyoxylate and dicarboxylate metabolism; Butanoate metabolism; Pantothenate and CoA biosynthesis
